NAD(+) biosynthesis in Seongchinamella unica

Class: Cofactor biosynthesis. Proteins placed by automatic annotation (unreviewed entries).

Sub-pathway: iminoaspartate from L-aspartate (oxidase route)
Step 1 of 1: L-aspartate oxidase (EC 1.4.3.16). Genes: nadB (E2F43_16765, A0A4R5LNS1)
  L-aspartate + O2 = iminosuccinate + H2O2 [RHEA:25876]

Sub-pathway: quinolinate from iminoaspartate
Step 1 of 1: quinolinate synthase (EC 2.5.1.72). Genes: nadA (E2F43_02645, A0A4R5LUW2)
  iminosuccinate + dihydroxyacetone phosphate = quinolinate + phosphate + 2 H2O + H(+) [RHEA:25888]

Sub-pathway: nicotinate D-ribonucleotide from quinolinate
Step 1 of 1: nicotinate-nucleotide diphosphorylase (carboxylating) (EC 2.4.2.19). Genes: E2F43_02120 (A0A4R5LV33)
  nicotinate beta-D-ribonucleotide + CO2 + diphosphate = quinolinate + 5-phospho-alpha-D-ribose 1-diphosphate + 2 H(+) [RHEA:12733]

Sub-pathway: deamido-NAD(+) from nicotinate D-ribonucleotide
Step 1 of 1: nicotinate-nucleotide adenylyltransferase (EC 2.7.7.18). Genes: nadD (E2F43_13055, A0A4R5LPS9)
  nicotinate beta-D-ribonucleotide + ATP + H(+) = deamido-NAD(+) + diphosphate [RHEA:22860]

Sub-pathway: NAD(+) from deamido-NAD(+) (L-Gln route)
Step 1 of 1: NAD(+) synthase (glutamine-hydrolyzing) (EC 6.3.5.1). Genes: nadE (E2F43_12180, A0A4R5LPH9)
  deamido-NAD(+) + L-glutamine + ATP + H2O = L-glutamate + AMP + diphosphate + NAD(+) + H(+) [RHEA:24384]
